Organism: Phyllostachys edulis
Source: MapMan bin assignment (PLAZA 5.0)

Genes assigned to this bin (1):
- PH02Gene25766

MapMan bin: RNA processing > RNA modification > pseudouridylation > tRNA pseudouridine synthase (TruB)
Identifier: 16.5.3.2
Parent bin: RNA processing > RNA modification > pseudouridylation
